Organism: Succinivibrio dextrinosolvens. Proteins placed by automatic annotation (unreviewed entries).

Member: 3-deoxy-8-phosphooctulonate synthase (EC 2.5.1.55). Genes: kdsA (SAMN04487865_10612, A0A662ZBT3)
  D-arabinose 5-phosphate + phosphoenolpyruvate + H2O = 3-deoxy-alpha-D-manno-2-octulosonate-8-phosphate + phosphate [RHEA:14053]
Member: Kdo2-lipid IVA acyltransferase (EC 2.3.1.241). Genes: lpxL (SAMN04487865_104012, A0A662ZAJ3)
  an alpha-Kdo-(2->4)-alpha-Kdo-(2->6)-lipid IVA + a fatty acyl-[ACP] = an alpha-Kdo-(2->4)-alpha-Kdo-(2->6)-(acyl)-lipid IVA + holo-[ACP] [RHEA:69396]

Pathway: lipopolysaccharide biosynthesis (bacterial outer membrane biogenesis) in Succinivibrio dextrinosolvens.
